A KEGG organism pathway
Organism: Sorangium sp. So ce836 (Prokaryotes > Bacteria > Myxococcota > Sorangium)
Derived from the reference map by orthology, which does not show that the pathway is active here.
Only part of this genome's gene assignments is listed here.

Reactions:
- Acetyl phosphate <=> Acetate. ATP + Acetate <=> ADP + Acetyl phosphate (R00315, EC 2.7.2.1). Catalysed by acetate kinase: ackA (NQZ70_02394).
- 2-Oxoglutarate + Taurine => L-Glutamate + Sulfoacetaldehyde. Taurine + 2-Oxoglutarate <=> Sulfoacetaldehyde + L-Glutamate (R01684, EC 2.6.1.55). Catalysed by taurine---2-oxoglutarate transaminase: tpa (NQZ70_07805).
- Taurine => 5-L-Glutamyl-taurine. (5-L-Glutamyl)-peptide + Taurine <=> Peptide + 5-L-Glutamyl-taurine (R01687, EC 2.3.2.2). Catalysed by gamma-glutamyltranspeptidase / glutathione hydrolase: NQZ70_01758, ggt_1 (NQZ70_09819), ggt_2 (NQZ70_10089).
- L-Alanine <=> Pyruvate. L-Alanine + NAD+ + H2O <=> Pyruvate + Ammonia + NADH + H+ (R00396, EC 1.4.1.1). Catalysed by alanine dehydrogenase: ald_4 (NQZ70_09649).

The pathway described above: Taurine and hypotaurine metabolism - Sorangium sp. So ce836
KEGG pathway sorg00430
Class: Metabolism > Metabolism of other amino acids
